Organism: Hordeum vulgare
Source: MapMan bin assignment (PLAZA 5.0)

Genes assigned to this bin (1):
- Horvu_MOREX_4H01G368000

MapMan bin: Phytohormone action > brassinosteroid > biosynthesis > steroid 22-alpha-hydroxylase (DWF4)
Identifier: 11.3.1.1
Parent bin: Phytohormone action > brassinosteroid > biosynthesis
